EMBL GEMs Acinetobacter schindleri ACE, a genome-scale metabolic model of Acinetobacter schindleri ACE: subsystems with one or two reactions
The model file names no subsystems; reactions are grouped by the subsystem or pathway that their identifiers have in BiGG, VMH, KEGG or MetaCyc, so a group may be only a fragment of its pathway.

Benzoate degradation
- CoA + 3-Oxoadipyl-CoA → Acetyl-CoA + Succinyl-CoA in the cytosol. 3-oxoadipyl-CoA thiolase (EC 2.3.1.174), encoded by WP_076753584.1 or WP_076753614.1.

Urea cycle and metabolism of amino groups
- 4-Aminobutanal + H2O + NADP+ → 4-Aminobutanoate + 2 H+ + NADPH in the cytosol. 4-Aminobutyraldehyde:NAD+ oxidoreductase (EC 1.2.1.3), encoded by WP_076754972.1.

Aminosugars metabolism
- N-Acetyl-D-glucosamine 6-phosphate ⇌ N-Acetyl-D-glucosamine 1-phosphate in the cytosol. Phosphoacetylglucosamine mutase (EC 5.4.2.3), no gene assigned.

Carbohydrate Metabolism
- (S)-2-Acetolactate + H+ → CO2 + R Acetoin in the cytosol. Acetolactate decarboxylase (EC 4.1.1.5), no gene assigned.

Transport of unknown mechanism
- Acetamide [extracellular space] ⇌ Acetamide [cytosol]. Acetamide transport, extracellular, no gene assigned.

IMP Biosynthesis
- 5-amino-1-(5-phospho-D-ribosyl)imidazole + CO2 ⇌ 5-amino-1-(5-phospho-D-ribosyl)imidazole-4-carboxylate + H+ in the cytosol. Phosphoribosylaminoimidazole carboxylase (EC 4.1.1.21), encoded by WP_004813961.1 and WP_076754817.1.

TCA cycle
- NAD+ + Dihydrolipoamide → H+ + NADH + Lipoamide in the cytosol. Pyruvate dehydrogenase (dihydrolipoamide dehydrogenase) reversible (EC 1.8.1.4), encoded by WP_004782973.1.
- 2-Oxoglutarate + H+ + Lipoamide ⇌ CO2 + S Succinyldihydrolipoamide in the cytosol. Oxoglutarate dehydrogenase (lipoamide) (EC 1.2.4.2), encoded by WP_008301892.1.

Redox Metabolism
- Formaldehyde + H2O + NAD+ → Formate + 2 H+ + NADH in the cytosol. Aldehyde dehydrogenase  formaldehyde  NAD (EC 1.2.1.46), encoded by WP_076753729.1 or WP_076754764.1.

beta-Alanine metabolism
- Beta-Alanine + Pyruvate ⇌ L-Alanine + Malonate semialdehyde in the cytosol. B alanine pyruvate aminotransferase (EC 2.6.1.18), no gene assigned.

Glycine, serine and threonine metabolism
- Betaine aldehyde + H2O + NAD+ → Glycine betaine + 2 H+ + NADH in the cytosol. Betaine-aldehyde dehydrogenase (EC 1.2.1.8), encoded by WP_076753552.1.
- L-Serine → H+ + Pyruvate + Ammonia in the cytosol. SER AL (EC 4.3.1.19), encoded by WP_004812768.1.

Alternate Carbon and Nitrogen source, Amines and Polyamines Metabolism
- Betaine aldehyde + H2O + NADP+ → Glycine betaine + 2 H+ + NADPH in the cytosol. Betaine-aldehyde dehydrogenase (EC 1.2.1.8), encoded by WP_076753552.1.

Butanoate metabolism
- NAD+ + R R 2 3 Butanediol ⇌ H+ + NADH + R Acetoin in the cytosol. R R  butanediol dehydrogenase (EC 1.1.1.4), encoded by WP_004281883.1.
- CO2 + H2O ⇌ H+ + Bicarbonate in the cytosol. HCO3 equilibration reaction (EC 4.2.1.1), encoded by FSC11_RS10715 or WP_076753207.1 (can also be spontaneous).

Pyrimidine metabolism
- CTP + H+ + H2O → Ammonium + UTP in the cytosol. DCTP deaminase (EC 3.5.4.13), encoded by dcd.
- ITP + Uridine → H+ + IDP + UMP in the cytosol. Uridine kinase (ITP:Uridine) (EC 2.7.1.48), no gene assigned.

Purine metabolism
- ATP + Deoxyguanosine → ADP + DGMP + H+ in the cytosol. Deoxyguanosine kinase (EC 2.7.1.113, 2.7.1.145, 2.7.1.74), no gene assigned.

Glycerolipid metabolism
- ATP + Dihydroxyacetone → ADP + Dihydroxyacetone phosphate + H+ in the cytosol. Dihydroxyacetone kinase (EC 2.7.1.29), encoded by WP_076754876.1.
- D-Glyceraldehyde + H2O + NAD+ → (R)-Glycerate + 2 H+ + NADH in the cytosol. D-Glyceraldehyde dehydrogenase (EC 1.2.1.3), encoded by WP_076753729.1 or WP_076754972.1.

Riboflavin metabolism
- GTP + 3 H2O → Formate + 2 H+ + Diphosphate + 2 5 Diamino 6 hydroxy 4 5 phosphoribosylamino pyrimidine in the cytosol. GTP cyclohydrolase II, encoded by WP_004895820.1 or WP_045795875.1 or ribA.
- H+ + H2O + 2 5 Diamino 6 hydroxy 4 5 phosphoribosylamino pyrimidine → 5-Amino-6-(5'-phosphoribosylamino)uracil + Ammonium in the cytosol. Diaminohydroxyphosphoribosylaminopyrimidine deaminase, encoded by WP_076754588.1.

Valine, leucine and isoleucine degradation
- H2O + 2-Methylprop-2-enoyl-CoA → (S)-3-Hydroxyisobutyryl-CoA in the cytosol. 3-hydroxyacyl-CoA dehydratase (3-hydroxyisobutyryl-CoA) (mitochondria) (EC 4.2.1.17), no gene assigned.

Energy Metabolism
- 2 Fe3+ [extracellular space] + Ubiquinol [cytosol] → 2 Fe2+ [extracellular space] + 2 H+ [extracellular space] + Ubiquinone [cytosol]. Quinon:iron(III) oxidoreductase, no gene assigned.

Membrane bioenergetics
- FMN + H+ + NADPH → NADP+ + Flavin mononucleotide reduced in the cytosol. FMN reductase  NADPH dependent, no gene assigned.

Photosynthesis
- H+ + NADP+ + 2 Reduced ferredoxin ⇌ NADPH + 2 Oxidized ferredoxin in the cytosol. Ferredoxin---NADP+ reductase (EC 1.18.1.2), no gene assigned.

Galactose metabolism
- H2O + Tryptophanyl-beta-D-glucuronide → D-Glucuronate + H+ + L-Tryptophan in the cytosol. Beta-glucuronidase (tryptophanyl), no gene assigned.
- L-Tryptophan + UDP-D-glucuronate ⇌ UDP + Tryptophanyl-beta-D-glucuronide in the cytosol. Glucuronosyltransferase (tryptophanyl), no gene assigned.

Glyoxylate and dicarboxylate metabolism
- Glycine + H2O + O2 → Glyoxylate + Hydrogen peroxide + Ammonium in the cytosol. Glycine oxidase (EC 1.4.3.19, 1.4.3.3), encoded by WP_076753166.1.
- Glyoxylate + H2O + NAD+ → 2 H+ + NADH + Oxalate in the cytosol. Glyoxylate oxidase, encoded by WP_076753729.1 or WP_076754972.1.

Calvin cycle/Pentose phosphate pathway
- (R)-S-Lactoylglutathione ⇌ Reduced glutathione + Methylglyoxal in the cytosol. Glyoxalase I; Ni-dependent (EC 4.4.1.5), encoded by WP_076753332.1.

Glutathione metabolism
- 2 Reduced glutathione + Hydrogen peroxide → Oxidized glutathione + 2 H2O in the cytosol. Glutathione peridoxase (EC 1.11.1.9), encoded by WP_076753782.1 or WP_076754619.1.
- Reduced glutathione + H2O → Cys-Gly + L-Glutamate in the cytosol. Glutathione hydralase (periplasmic) (EC 3.4.19, 3.4.19.13), no gene assigned.

Channel-type facilitator
- Potassium [cytosol] + H+ [extracellular space] → H+ [cytosol] + Potassium [extracellular space]. Potassium transport out via proton antiport, encoded by FSC11_RS01285 or WP_071319782.1 or WP_076754524.1 or WP_076754528.1.
- Nitrite [cytosol] → Nitrite [extracellular space]. Nitrite transport, extracellular, no gene assigned.

Polyprenyl Metabolism
- 2-C-methyl-D-erythritol 2,4-cyclodiphosphate + H+ → 1-hydroxy-2-methyl-2-(E)-butenyl 4-diphosphate + H2O in the cytosol. 2C-methyl-D-erythritol 2,4 cyclodiphosphate dehydratase, encoded by WP_076753069.1.

Propanoate metabolism
- CoA + NAD+ + (S)-Methylmalonate semialdehyde → CO2 + NADH + Propanoyl-CoA in the cytosol. (S)-Methylmalonate semialdehyde:NAD+ oxidoreductase (CoA-propanoylating) (EC 1.2.1.27), no gene assigned.

Wood Ljungadhl Pathway
- H+ + 5,10-Methylenetetrahydrofolate + 2 NADH + Ferredoxin (oxidized form 4:2) ⇌ 5-Methyltetrahydrofolate + 2 NAD+ + Ferredoxin (reduced form 4:2) in the cytosol. 5,10-methylenetetrahydrofolate reductase (Ferredoxin) Electron bifurcating, encoded by WP_076755073.1.

Other
- H+ + Ammonia ⇌ Ammonium in the cytosol. Ammomnium proton dissociation, spontaneous (no gene).

Biomass and maintenance functions
- ATP + H2O → ADP + H+ + Phosphate in the cytosol. Nucleoside-triphosphatase (ATP) (EC 3.6.4.9), encoded by rsgA or dnaK or ftsH.
- ATP + H2O → ADP + H+ + Phosphate in the cytosol. ATP maintenance requirement (EC 3.6.1.15, 3.6.1.3, 3.6.1.5), spontaneous (no gene).

Nitrite metabolism
- Nitrate + Reduced thioredoxin → H2O + Nitrite + Oxidized thioredoxin in the cytosol. NTRARz, encoded by WP_076752916.1.

Central Metabolism
- Acetoacetate + Succinyl-CoA → Acetoacetyl-CoA + Succinate in the cytosol. 3-oxoacid CoA-transferase (Succinyl-CoA: acetoacetate) (EC 2.8.3.5), encoded by WP_076753177.1 or WP_076753178.1 or (WP_076753177.1 and WP_076753178.1).

Amino Acid Metabolism
- N2-Acetyl-L-ornithine + L-Glutamate ⇌ N-Acetyl-L-glutamate + Ornithine in the cytosol. Ornithine transacetylase (EC 2.3.1.35), encoded by WP_004816148.1 or WP_034591980.1.
- L-Homoserine + O-Phospho-L-serine → O-Phospho-L-homoserine + L-Serine in the cytosol. Phosphoserine:homoserine phosphotransferase, encoded by WP_076753439.1.

Folate biosynthesis
- Chorismate + Ammonium → 4-amino-4-deoxychorismate + H2O in the cytosol. PABB (EC 2.6.1.85), encoded by WP_076754213.1.

Aromatic Acid Breakdown
- Phenylacetic acid [extracellular space] ⇌ Phenylacetic acid [periplasm]. Phenylacetic acid transport via outer membrane porin, encoded by WP_071320777.1.

Gluconeogenesis
- H+ + Pyruvate + Lipoamide → CO2 + S-Acetyldihydrolipoamide in the cytosol. Pyruvate dehydrogenase (lipoamide) (EC 1.2.4.1), encoded by WP_004890761.1.
- CoA + S-Acetyldihydrolipoamide ⇌ Acetyl-CoA + Dihydrolipoamide in the cytosol. Pyruvate dehydrogenase (dihydrolipoamide) reversible (EC 2.3.1.12), encoded by WP_008305745.1.

Respiration
- ATP + Diphosphate → ADP + Inorganic triphosphate in the cytosol. Polyphosphate kinase, encoded by ppk1 or WP_076752958.1.
- ATP + Phosphate → ADP + Diphosphate in the cytosol. Polyphosphate kinase, encoded by WP_076752958.1.

Vitamin B6 metabolism
- O2 + Pyridoxine → Hydrogen peroxide + Pyridoxal in the cytosol. Pyridoxine oxidase (EC 1.4.3.5), encoded by WP_076752896.1.

Pyridoxine Metabolism
- 2 Hydrogen peroxide + Pyridoxamine → 2 H2O + Ammonium + 0.5 O2 + Pyridoxal in the cytosol. Pyridoxal oxidase (EC 1.4.3.5), encoded by WP_076752896.1.

Cofactor and Prosthetic Group Metabolism
- Hydrogen peroxide + Reduced thioredoxin → 2 H2O + Oxidized thioredoxin in the cytosol. Hydrogen peroxide reductase (thioredoxin) (EC 1.11.1.16), encoded by WP_076754619.1 or (trxA and WP_076753859.1) or (ahpC and WP_076753275.1) or (WP_004816003.1 and WP_076753859.1).

Thiamine metabolism
- H2O + Thiamin → 4-Amino-5-hydroxymethyl-2-methylpyrimidine + 4-Methyl-5-(2-hydroxyethyl)-thiazole + H+ in the cytosol. Thiaminase (EC 3.5.99.2), encoded by WP_076752912.1.

Tryptophan metabolism
- 2-Oxoglutarate + L-Tryptophan ⇌ L-Glutamate + Indolepyruvate in the cytosol. Tryptophan transaminase (EC 2.6.1.27), encoded by WP_076753181.1 or WP_076753264.1 or WP_076754766.1.

UREA CYCLE
- 2 H+ + H2O + Urea → CO2 + 2 Ammonium in the cytosol. Urease (EC 3.5.1.5), encoded by WP_004809471.1 and ureG and WP_004894984.1 and WP_026056813.1 and WP_076753617.1 and WP_076753618.1 and WP_076753619.1.